Organism: Pseudarthrobacter equi. Proteins placed by automatic annotation (unreviewed entries).

Sub-pathway: 1-deoxy-D-xylulose 5-phosphate from D-glyceraldehyde 3-phosphate and pyruvate
Step 1 of 1: 1-deoxy-D-xylulose-5-phosphate synthase (EC 2.2.1.7). Genes: dxs (SAMN04489743_1973, A0A1H1YEW5)
  D-glyceraldehyde 3-phosphate + pyruvate + H(+) = 1-deoxy-D-xylulose 5-phosphate + CO2 [RHEA:12605]

Pathway: 1-deoxy-D-xylulose 5-phosphate biosynthesis (metabolic intermediate biosynthesis) in Pseudarthrobacter equi.
